Cyanoamino acid metabolism - Enterobacter pseudoroggenkampii
KEGG pathway epu00460
Organism: Enterobacter pseudoroggenkampii (Prokaryotes > Bacteria > Enterobacteria > Enterobacter)
Derived from the reference map by orthology, which does not show that the pathway is active here.
Class: Metabolism > Metabolism of other amino acids

Reactions:
* L-Aspartate => L-Asparagine. ATP + L-Aspartate + Ammonia <=> AMP + Diphosphate + L-Asparagine (R00483, EC 6.3.1.1). Catalysed by aspartate--ammonia ligase: asnA (QVH39_23040).
* L-Asparagine => L-Aspartate. L-Asparagine + H2O <=> L-Aspartate + Ammonia (R00485, EC 3.5.1.1). Catalysed by L-asparaginase: QVH39_05580, ansA (QVH39_09095); L-asparaginase / beta-aspartyl-peptidase: iaaA (QVH39_06910).
* 3-Cyano-L-alanine => gamma-Glutamyl-beta-cyanoalanine. 3-Cyano-L-alanine + L-Glutamate <=> gamma-Glutamyl-beta-cyanoalanine + H2O (R03970, EC 2.3.2.2). Catalysed by gamma-glutamyltranspeptidase / glutathione hydrolase: ggt (QVH39_01430), QVH39_04250.
* 3-Aminopropiononitrile => gamma-Glutamyl-beta-aminopropiononitrile. 3-Aminopropiononitrile + L-Glutamate <=> gamma-Glutamyl-beta-aminopropiononitrile + H2O (R03971, EC 2.3.2.2). Catalysed by gamma-glutamyltranspeptidase / glutathione hydrolase: ggt, QVH39_04250.
* Dhurrin => (S)-4-Hydroxymandelonitrile. Dhurrin + H2O <=> (S)-4-Hydroxymandelonitrile + beta-D-Glucose (R10035, EC 3.2.1.21). Catalysed by beta-glucosidase: bglX (QVH39_15570).
* Glycine <=> L-Serine. 5,10-Methylenetetrahydrofolate + Glycine + H2O <=> Tetrahydrofolate + L-Serine (R00945, EC 2.1.2.1). Catalysed by glycine hydroxymethyltransferase: glyA (QVH39_17400).
* Prunasin => Mandelonitrile. Prunasin + H2O <=> Mandelonitrile + D-Glucose (R02558, EC 3.2.1.21). Catalysed by beta-glucosidase: bglX.
* Amygdalin => Prunasin. Prunasin + D-Glucose <=> Amygdalin + H2O (R02985, EC 3.2.1.21). Catalysed by beta-glucosidase: bglX.
* Lotaustralin => (2R)-2-Hydroxy-2-methylbutanenitrile. Lotaustralin + H2O <=> (2R)-2-Hydroxy-2-methylbutanenitrile + beta-D-Glucose (R10039, EC 3.2.1.21). Catalysed by beta-glucosidase: bglX.
* Linamarin => Acetone cyanohydrin. Linamarin + H2O <=> Acetone cyanohydrin + beta-D-Glucose (R10040, EC 3.2.1.21). Catalysed by beta-glucosidase: bglX.
